O-Antigen nucleotide sugar biosynthesis - Klebsiella ornithinolytica S12
KEGG pathway ron00541
Organism: Klebsiella ornithinolytica S12 (Prokaryotes > Bacteria > Enterobacteria > Klebsiella)
Projected from a reference pathway through KEGG orthologs, so not all of it need apply to this organism.
Class: Metabolism > Glycan biosynthesis and metabolism

The O-antigen is a repetitive glycan polymer with a repeat unit of two to six sugar residues, and comprises the outermost and immunogenic domain of the lipopolysaccharide (map00540). Most of the sugar residues are derived from nucleotide sugars and the genes for their biosynthesis seem to be well conserved among Gram-negative bacterial species. They include UDP-sugars synthesized from Glc-1P via UDP-Glc or from GlcNAc-1P via UDP-GlcNAc, GDP-sugars synthesized from Fru-6P via GDP-Man, and dTDP-sugars and CDP-sugars synthesized from Glc-1P via dTDP-Glc and CDP-Glc, respectively. CMP-sugars are also synthesized from UDP-GlcNAc. The O-antigen nucleotide sugar biosynthesis genes often form gene clusters with glycosyltransferase genes and other processing genes such as for translocation and polymerization.

[Und-P-alpha-L-Ara4N biosynthesis, UDP-Glc => UDP-L-Ara4FN => Und-P-alpha-L-Ara4N (module M00761, complete in this genome)]
(1) UDP-glucose => UDP-glucuronate. UDP-glucose + H2O + 2 NAD+ <=> UDP-glucuronate + 2 NADH + 2 H+ (R00286, EC 1.1.1.22). Catalysed by UDPglucose 6-dehydrogenase: TE10_19240.
(2) UDP-glucuronate => UDP-L-Ara4O. UDP-glucuronate + NAD+ <=> UDP-L-Ara4O + CO2 + NADH + H+ (R07658, EC 1.1.1.305). Catalysed by UDP-4-amino-4-deoxy-L-arabinose formyltransferase / UDP-glucuronic acid dehydrogenase (UDP-4-keto-hexauronic acid decarboxylating): TE10_00870.
(3) UDP-L-Ara4O => UDP-L-Ara4N. UDP-L-Ara4O + L-Glutamate <=> UDP-L-Ara4N + 2-Oxoglutarate (R07659, EC 2.6.1.87). Catalysed by UDP-4-amino-4-deoxy-L-arabinose-oxoglutarate aminotransferase: TE10_00880.
(4) UDP-L-Ara4N => UDP-L-Ara4FN. 10-Formyltetrahydrofolate + UDP-L-Ara4N <=> Tetrahydrofolate + UDP-L-Ara4FN (R07660, EC 2.1.2.13). Catalysed by UDP-4-amino-4-deoxy-L-arabinose formyltransferase / UDP-glucuronic acid dehydrogenase (UDP-4-keto-hexauronic acid decarboxylating): TE10_00870.
(5) UDP-L-Ara4FN => Undecaprenyl phosphate alpha-L-Ara4FN. UDP-L-Ara4FN + di-trans,poly-cis-Undecaprenyl phosphate <=> Undecaprenyl phosphate alpha-L-Ara4FN + UDP (R07661, EC 2.4.2.53). Catalysed by undecaprenyl-phosphate 4-deoxy-4-formamido-L-arabinose transferase: TE10_00875.
(6) Undecaprenyl phosphate alpha-L-Ara4FN => Undecaprenyl phosphate alpha-L-Ara4N. Undecaprenyl phosphate alpha-L-Ara4FN + H2O <=> Undecaprenyl phosphate alpha-L-Ara4N + Formate (R07662, EC 3.5.1.-). Catalysed by undecaprenyl phosphate-alpha-L-ara4FN deformylase: TE10_00865.

[ADP-LDmanHep biosynthesis, sedoheptulose-7P => ADP-LDmanHep (module M00064, complete in this genome)]
(1) Sedoheptulose 7-phosphate <=> D-glycero-beta-D-manno-Heptose 7-phosphate (R05645, EC 5.3.1.28). Catalysed by D-sedoheptulose 7-phosphate isomerase: gmhA (TE10_06920).
(2) D-glycero-beta-D-manno-Heptose 7-phosphate => D-glycero-beta-D-manno-Heptose 1,7-bisphosphate. ATP + D-glycero-beta-D-manno-Heptose 7-phosphate <=> ADP + D-glycero-beta-D-manno-Heptose 1,7-bisphosphate (R05646, EC 2.7.1.167). Catalysed by D-beta-D-heptose 7-phosphate kinase / D-beta-D-heptose 1-phosphate adenosyltransferase: TE10_24280.
(3) D-glycero-beta-D-manno-Heptose 1,7-bisphosphate => D-glycero-beta-D-manno-Heptose 1-phosphate. D-glycero-beta-D-manno-Heptose 1,7-bisphosphate + H2O <=> D-glycero-beta-D-manno-Heptose 1-phosphate + Orthophosphate (R05647, EC 3.1.3.82). Catalysed by D-glycero-D-manno-heptose 1,7-bisphosphate phosphatase: TE10_06810.
(4) D-glycero-beta-D-manno-Heptose 1-phosphate => ADP-D-glycero-beta-D-manno-heptose. ATP + D-glycero-beta-D-manno-Heptose 1-phosphate <=> Diphosphate + ADP-D-glycero-beta-D-manno-heptose (R05644, EC 2.7.7.70). Catalysed by D-beta-D-heptose 7-phosphate kinase / D-beta-D-heptose 1-phosphate adenosyltransferase: TE10_24280.
(5) ADP-D-glycero-beta-D-manno-heptose <=> ADP-L-glycero-beta-D-manno-heptose (R05176, EC 5.1.3.20). Catalysed by ADP-L-glycero-D-manno-heptose 6-epimerase: rfaD (TE10_01510).

[CMP-KDO biosynthesis, ribulose-5P => CMP-KDO (module M00063, complete in this genome)]
(1) D-Ribulose 5-phosphate <=> D-Arabinose 5-phosphate. D-Arabinose 5-phosphate <=> D-Ribulose 5-phosphate (R01530, EC 5.3.1.13). Catalysed by arabinose-5-phosphate isomerase: TE10_24995.
(2) D-Arabinose 5-phosphate => 3-Deoxy-D-manno-octulosonate 8-phosphate. 3-Deoxy-D-manno-octulosonate 8-phosphate + Orthophosphate <=> Phosphoenolpyruvate + D-Arabinose 5-phosphate + H2O (R03254, EC 2.5.1.55). Catalysed by 2-dehydro-3-deoxyphosphooctonate aldolase (KDO 8-P synthase): TE10_17630.
(3) 3-Deoxy-D-manno-octulosonate 8-phosphate => 3-Deoxy-D-manno-octulosonate. 3-Deoxy-D-manno-octulosonate 8-phosphate + H2O <=> 3-Deoxy-D-manno-octulosonate + Orthophosphate (R03350, EC 3.1.3.45). Catalysed by 3-deoxy-D-manno-octulosonate 8-phosphate phosphatase (KDO 8-P phosphatase): TE10_25000.
(4) 3-Deoxy-D-manno-octulosonate => CMP-3-deoxy-D-manno-octulosonate. CTP + 3-Deoxy-D-manno-octulosonate <=> Diphosphate + CMP-3-deoxy-D-manno-octulosonate (R03351, EC 2.7.7.38). Catalysed by 3-deoxy-manno-octulosonate cytidylyltransferase (CMP-KDO synthetase): TE10_10455.

[dTDP-L-Rha biosynthesis, Glc-1P => dTDP-L-Rha (module M00793, complete in this genome)]
(1) D-Glucose 1-phosphate => dTDP-glucose. dTTP + D-Glucose 1-phosphate <=> Diphosphate + dTDP-glucose (R02328, EC 2.7.7.24). Catalysed by glucose-1-phosphate thymidylyltransferase: TE10_19205.
(2) dTDP-glucose => dTDP-4-oxo-6-deoxy-D-glucose. dTDP-glucose <=> dTDP-4-oxo-6-deoxy-D-glucose + H2O (R06513, EC 4.2.1.46). Catalysed by dTDP-glucose 4,6-dehydratase: TE10_19210.
(3) dTDP-4-oxo-6-deoxy-D-glucose <=> dTDP-4-dehydro-beta-L-rhamnose (R06514, EC 5.1.3.13). Catalysed by dTDP-4-dehydrorhamnose 3,5-epimerase: TE10_19195.
(4) dTDP-4-dehydro-beta-L-rhamnose => dTDP-L-rhamnose. dTDP-L-rhamnose + NADP+ <=> dTDP-4-dehydro-beta-L-rhamnose + NADPH + H+ (R02777, EC 1.1.1.133). Catalysed by dTDP-4-dehydrorhamnose reductase: TE10_19200.

[dTDP-D-Fuc4NAc biosynthesis, Glc-1P => dTDP-D-Fuc4NAc (module M01025, complete in this genome)]
(1) D-Glucose 1-phosphate => dTDP-glucose. Reaction R02328 (TE10_19205), as in step 1 of module M00793.
(2) dTDP-glucose => dTDP-4-oxo-6-deoxy-D-glucose. Reaction R06513 (TE10_19210), as in step 2 of module M00793.
(3) dTDP-4-oxo-6-deoxy-D-glucose => dTDP-4-amino-4,6-dideoxy-D-galactose. dTDP-4-amino-4,6-dideoxy-D-galactose + 2-Oxoglutarate <=> dTDP-4-oxo-6-deoxy-D-glucose + L-Glutamate (R04438, EC 2.6.1.59). Catalysed by dTDP-4-amino-4,6-dideoxygalactose transaminase: TE10_03055.
(4) dTDP-4-amino-4,6-dideoxy-D-galactose => dTDP-4-acetamido-4,6-dideoxy-alpha-D-galactose. Acetyl-CoA + dTDP-4-amino-4,6-dideoxy-D-galactose <=> CoA + dTDP-4-acetamido-4,6-dideoxy-alpha-D-galactose (R10142, EC 2.3.1.210). Catalysed by dTDP-4-amino-4,6-dideoxy-D-galactose acyltransferase: TE10_03050.

[UDP-ManNAcA biosynthesis, UDP-GlcNAc => UDP-ManNAcA (module M01014, complete in this genome)]
(1) UDP-N-acetyl-alpha-D-glucosamine <=> UDP-N-acetyl-D-mannosamine (R00420, EC 5.1.3.14). Catalysed by UDP-N-acetylglucosamine 2-epimerase (non-hydrolysing): TE10_03040.
(2) UDP-N-acetyl-D-mannosamine => UDP-N-acetyl-D-mannosaminouronate. UDP-N-acetyl-D-mannosamine + 2 NAD+ + H2O <=> UDP-N-acetyl-D-mannosaminouronate + 2 NADH + 2 H+ (R03317, EC 1.1.1.336). Catalysed by UDP-N-acetyl-D-mannosaminuronic acid dehydrogenase: wecC (TE10_03045).

[GDP-DDmanHep biosynthesis, sedoheptulose-7P => GDP-DDmanHep (module M01028, partly present)]
(1) Sedoheptulose 7-phosphate <=> D-glycero-alpha-D-manno-Heptose 7-phosphate (R09769, EC 5.3.1.28). Catalysed by D-sedoheptulose 7-phosphate isomerase: gmhA.
(2) D-glycero-alpha-D-manno-Heptose 7-phosphate => D-glycero-alpha-D-manno-Heptose 1,7-bisphosphate. Reaction R09770. No gene is listed for this step.
(3) D-glycero-alpha-D-manno-Heptose 1,7-bisphosphate => D-glycero-alpha-D-manno-Heptose 1-phosphate. D-glycero-alpha-D-manno-Heptose 1,7-bisphosphate + H2O <=> D-glycero-alpha-D-manno-Heptose 1-phosphate + Orthophosphate (R09771, EC 3.1.3.83). Catalysed by D-glycero-D-manno-heptose 1,7-bisphosphate phosphatase: TE10_06810.
(4) D-glycero-alpha-D-manno-Heptose 1-phosphate => GDP-D-glycero-alpha-D-manno-heptose. Reaction R09772. No gene is listed for this step.

[Further reactions]
N-Acetyl-D-mannosamine => N-Acetyl-D-mannosamine 6-phosphate. ATP + N-Acetyl-D-mannosamine <=> ADP + N-Acetyl-D-mannosamine 6-phosphate (R02705, EC 2.7.1.60). Catalysed by N-acylmannosamine kinase: TE10_25080.
D-Mannose 1-phosphate <=> GDP-mannose. GTP + D-Mannose 1-phosphate <=> Diphosphate + GDP-mannose (R00885, EC 2.7.7.13). Catalysed by mannose-1-phosphate guanylyltransferase: cpsB (TE10_19260).
N-Acetylneuraminate => N-Acetyl-D-mannosamine. N-Acetylneuraminate <=> N-Acetyl-D-mannosamine + Pyruvate (R01811, EC 4.1.3.3). Catalysed by N-acetylneuraminate lyase: TE10_25095.
D-Glucose 1-phosphate <=> UDP-glucose. UTP + D-Glucose 1-phosphate <=> Diphosphate + UDP-glucose (R00289, EC 2.7.7.9). Catalysed by UTP--glucose-1-phosphate uridylyltransferase: TE10_17490, TE10_19310.
N-Acetyl-alpha-D-glucosamine 1-phosphate => UDP-N-acetyl-alpha-D-glucosamine. UTP + N-Acetyl-alpha-D-glucosamine 1-phosphate <=> Diphosphate + UDP-N-acetyl-alpha-D-glucosamine (R00416, EC 2.7.7.23). Catalysed by bifunctional UDP-N-acetylglucosamine pyrophosphorylase / glucosamine-1-phosphate N-acetyltransferase: glmU (TE10_02305).

[Compounds on the reference map, across all species]
UDP-glucose; UDP-N-acetyl-alpha-D-glucosamine; UDP-alpha-D-galactose; D-Fructose 6-phosphate; GDP-mannose; D-Glucose 1-phosphate; CMP-N-acetylneuraminate; UDP-glucuronate; UDP-N-acetyl-D-galactosamine; N-Acetylneuraminate; D-Mannose 6-phosphate; GDP-L-fucose; CDP-glucose; UDP-D-galacturonate; D-Mannose 1-phosphate; N-Acetyl-D-mannosamine; dTDP-4-dehydro-beta-L-rhamnose; dTDP-glucose; UDP-N-acetyl-D-mannosamine; CDP-4-dehydro-6-deoxy-D-glucose; GDP-4-dehydro-6-deoxy-D-mannose; CDP-abequose; UDP-L-iduronate; GDP-6-deoxy-D-talose; GDP-6-deoxy-D-mannose; dTDP-6-deoxy-beta-L-talose; dTDP-L-rhamnose; CDP-3,6-dideoxy-D-glucose; CDP-3,6-dideoxy-D-mannose; UDP-alpha-D-galactofuranose; dTDP-4-amino-4,6-dideoxy-D-glucose; CDP-4-dehydro-3,6-dideoxy-D-glucose; dTDP-4-amino-4,6-dideoxy-D-galactose; N-Acetyl-alpha-D-glucosamine 1-phosphate; UDP-N-acetyl-2-amino-2-deoxy-D-glucuronate; UDP-2-acetamido-4-dehydro-2,6-dideoxyglucose; UDP-2-acetamido-4-amino-2,4,6-trideoxy-alpha-D-glucose; dTDP-4-acetamido-4,6-dideoxy-D-glucose; UDP-N-acetyl-D-mannosaminouronate; dTDP-D-fucose; dTDP-4-oxo-6-deoxy-D-glucose; dTDP-3-oxo-6-deoxy-D-glucose; dTDP-3-amino-3,6-dideoxy-D-glucose; UDP-N-acetyl-D-galactosaminuronic acid; CDP-4-dehydro-3,6-dideoxy-D-glucose epimer; CDP-ascarylose; UDP-2,3-diacetamido-2,3-dideoxy-alpha-D-glucuronate; UDP-2,3-diacetamido-2,3-dideoxy-alpha-D-mannuronate; UDP-2-acetamido-2,6-dideoxy-beta-L-arabino-hexos-4-ulose; dTDP-3-amino-3,6-dideoxy-alpha-D-galactopyranose; dTDP-3-dehydro-6-deoxy-alpha-D-galactopyranose; UDP-4-amino-4,6-dideoxy-N-acetyl-beta-L-altrosamine; UDP-2,4-bis(acetamido)-2,4,6-trideoxy-beta-L-altropyranose; 2,4-Bis(acetamido)-2,4,6-trideoxy-beta-L-altropyranose; Pseudaminic acid; CMP-pseudaminic acid; dTDP-3-acetamido-3,6-dideoxy-alpha-D-galactopyranose; UDP-2-acetamido-3-amino-2,3-dideoxy-alpha-D-glucuronate; UDP-2-acetamido-2-deoxy-alpha-D-ribo-hex-3-uluronate; dTDP-4-acetamido-4,6-dideoxy-alpha-D-galactose; GDP-4-dehydro-3,6-dideoxy-alpha-D-mannose; GDP-beta-L-colitose; GDP-4-amino-4,6-dideoxy-alpha-D-mannose; GDP-4-acetamido-4,6-dideoxy-alpha-D-mannose; dTDP-alpha-D-fucofuranose; UDP-2-acetamido-2,6-dideoxy-beta-L-talose; UDP-2-acetamido-2,6-dideoxy-beta-L-lyxo-4-hexulose; UDP-N-acetyl-beta-L-fucosamine; UDP-2-acetamido-2-deoxy-alpha-D-galacturonamide; UDP-2,3-dideoxy-2-acetamido-3-acetamidino-alpha-D-mannuronic acid; UDP-2-acetamido-4-(D-alanylamino)-2,4,6-trideoxy-alpha-D-glucopyranose; UDP-2-acetamido-4-(D-alanylamino)-2,4,6-trideoxy-alpha-D-mannopyranose; 2-Acetamido-4-(D-alanylamino)-2,4,6-trideoxy-D-mannopyranose; 5-N-Acetyl-7-N-(D-alanyl)-legionaminic acid; CMP-5-N-acetyl-7-N-(D-alanyl)-legionaminic acid; UDP-2,4-diacetamido-2,4,6-trideoxy-beta-L-idose; UDP-2,4-diacetamido-2,4,6-trideoxy-beta-L-gulose; 2,4-Diacetamido-2,4,6-trideoxy-beta-L-gulose; 5,7-Diacetamido-3,5,7,9-tetradeoxy-L-glycero-D-galacto-non-2-ulosonic acid; CMP-5,7-diacetamido-3,5,7,9-tetradeoxy-L-glycero-D-galacto-non-2-ulosonic acid; dTDP-3-acetamido-3,6-dideoxy-alpha-D-glucose; UDP-2-acetamido-2,6-dideoxy-beta-L-mannose; UDP-2-acetamido-2,6-dideoxy-beta-L-glucose; UDP-2-acetamido-2,6-dideoxy-alpha-D-galactose; UDP-2-acetamido-2,6-dideoxy-alpha-D-glucose; UDP-2,6-dideoxy-2-acetamidino-beta-L-galactose; UDP-4-amino-4,6-dideoxy-N-acetyl-beta-L-idosamine; GDP-N-formyl-alpha-D-perosamine; UDP-2-acetamido-4-amino-2,4,6-trideoxy-D-galactose; UDP-2-acetamido-2-deoxy-L-altruronic acid

[Modules complete in this genome]
CMP-KDO biosynthesis, ribulose-5P => CMP-KDO (M00063)
ADP-LDmanHep biosynthesis, sedoheptulose-7P => ADP-LDmanHep (M00064)
Und-P-alpha-L-Ara4N biosynthesis, UDP-Glc => UDP-L-Ara4FN => Und-P-alpha-L-Ara4N (M00761)
dTDP-L-Rha biosynthesis, Glc-1P => dTDP-L-Rha (M00793)
UDP-ManNAcA biosynthesis, UDP-GlcNAc => UDP-ManNAcA (M01014)
dTDP-D-Fuc4NAc biosynthesis, Glc-1P => dTDP-D-Fuc4NAc (M01025)

[Related pathways]
Amino sugar and nucleotide sugar metabolism
